MapMan bin: Carbohydrate metabolism > starch metabolism > biosynthesis > starch synthase activities > starch synthase (SSIV)
Species: Cardamine hirsuta
Database: MapMan bin assignment (PLAZA 5.0)
Identifier: 3.2.2.4.4
Parent bin: Carbohydrate metabolism > starch metabolism > biosynthesis > starch synthase activities

Genes assigned to this bin (1):
- CARHR224990
